Ethanolamine degradation in Methylobacter tundripaludum

Class: Amine and polyamine degradation. Proteins placed by automatic annotation (unreviewed entries).

Member: ethanolamine ammonia-lyase (EC 4.3.1.7). Genes: eutC (B0F88_11854, A0A2S6GLB0), eutB (B0F88_11853, A0A2S6GLJ6)
  ethanolamine = acetaldehyde + NH4(+) [RHEA:15313]
